Organism: Hordeum vulgare
Source: PlantRegMap
Method: promoter motif matches that lie in conserved elements or pass the FunTFBS conservation filter

Targets with a functional binding site (FunTFBS) (13):
MLOC_67028, MLOC_10369, MLOC_13447, MLOC_7311, MLOC_498, MLOC_16176, MLOC_75166, MLOC_57983, MLOC_65182, MLOC_76215, MLOC_21064, MLOC_6885, MLOC_76316

Targets with a motif in a conserved element (38):
MLOC_14433 MLOC_76689 MLOC_4465 MLOC_81294 MLOC_17852 MLOC_55585 MLOC_67588 MLOC_55888 MLOC_74270 MLOC_37447 MLOC_20488 MLOC_66488 MLOC_48709 MLOC_36991 MLOC_33974 EPlHVUG00000010063 MLOC_52098 MLOC_62746 MLOC_6125 MLOC_53626 MLOC_514 MLOC_37228 MLOC_76624 MLOC_2174 MLOC_70642
MLOC_44848 MLOC_2218 MLOC_57153 MLOC_29832 MLOC_56252 MLOC_59029 MLOC_60937 MLOC_69872 MLOC_56459 MLOC_16235 MLOC_77110 MLOC_53941 MLOC_36466

Regulon: MLOC_68417 targets
